Organism: Xanthomonas cerealis pv. cerealis. Proteins placed by automatic annotation (unreviewed entries).

Sub-pathway: isopentenyl diphosphate from 1-deoxy-D-xylulose 5-phosphate
Step 1 of 6: 1-deoxy-D-xylulose-5-phosphate reductoisomerase (EC 1.1.1.267). Genes: dxr (E4A48_04140, A0A514EAC0)
  2-C-methyl-D-erythritol 4-phosphate + NADP(+) = 1-deoxy-D-xylulose 5-phosphate + NADPH + H(+) [RHEA:13717]
Step 2 of 6: 2-C-methyl-D-erythritol 4-phosphate cytidylyltransferase (EC 2.7.7.60). Genes: ispD (E4A48_08395, A0A514ECF8)
  2-C-methyl-D-erythritol 4-phosphate + CTP + H(+) = 4-CDP-2-C-methyl-D-erythritol + diphosphate [RHEA:13429]
Step 3 of 6: 4-(cytidine 5'-diphospho)-2-C-methyl-D-erythritol kinase (EC 2.7.1.148). Genes: ispE (E4A48_12935, A0A514EEQ7)
  4-CDP-2-C-methyl-D-erythritol + ATP = 4-CDP-2-C-methyl-D-erythritol 2-phosphate + ADP + H(+) [RHEA:18437]
Step 4 of 6: 2-C-methyl-D-erythritol 2,4-cyclodiphosphate synthase (EC 4.6.1.12). Genes: ispF (E4A48_08390, A0A514ECF4)
  4-CDP-2-C-methyl-D-erythritol 2-phosphate = 2-C-methyl-D-erythritol 2,4-cyclic diphosphate + CMP [RHEA:23864]
Step 5 of 6: (E)-4-hydroxy-3-methylbut-2-enyl-diphosphate synthase (flavodoxin) (EC 1.17.7.3). Genes: ispG (E4A48_05115, A0A514EAU3)
  (2E)-4-hydroxy-3-methylbut-2-enyl diphosphate + oxidized [flavodoxin] + H2O + 2 H(+) = 2-C-methyl-D-erythritol 2,4-cyclic diphosphate + reduced [flavodoxin] [RHEA:43604]
Step 6 of 6: 4-hydroxy-3-methylbut-2-enyl diphosphate reductase (EC 1.17.7.4). Genes: ispH (E4A48_02205, A0A514E9G6)
  dimethylallyl diphosphate + 2 oxidized [2Fe-2S]-[ferredoxin] + H2O = (2E)-4-hydroxy-3-methylbut-2-enyl diphosphate + 2 reduced [2Fe-2S]-[ferredoxin] + 2 H(+) [RHEA:24825]
  isopentenyl diphosphate + 2 oxidized [2Fe-2S]-[ferredoxin] + H2O = (2E)-4-hydroxy-3-methylbut-2-enyl diphosphate + 2 reduced [2Fe-2S]-[ferredoxin] + 2 H(+) [RHEA:24488]

Pathway: isopentenyl diphosphate biosynthesis via DXP pathway (isoprenoid biosynthesis) in Xanthomonas cerealis pv. cerealis.
